AGORA2 Paenibacillus antibioticophila GD11: Beta-alanine metabolism
Organism: Paenibacillus antibioticophila GD11
4 reactions and 2 genes.
Reactions are grouped by the subsystem they have in other AGORA2 strains.

- 4-Aminobutanal + H2O + NAD+ => 4-Aminobutanoate + 2 H+ + NADH in the cytoplasm. Aminobutyraldehyde Dehydrogenase (EC 1.2.1.-, 1.2.1.19, 1.2.1.3), encoded by TX85_RS15850.
- 4-Aminobutanal + H2O + NADP+ <=> 4-Aminobutanoate + 2 H+ + NADPH in the cytoplasm. 4-Aminobutyraldehyde:nad[c]+ oxidoreductase (EC 1.2.1.3), encoded by TX85_RS15850.
- L-aspartate + H+ => beta-alanine + CO2 in the cytoplasm. Aspartate 1-Decarboxylase (EC 4.1.1.11, 4.1.1.15), encoded by TX85_RS09605.
- beta-Aminopropion aldehyde + H2O + NAD+ => beta-alanine + 2 H+ + NADH in the cytoplasm. Beta-Aminopropion Aldehyde:NAD+ Oxidoreductase, encoded by TX85_RS15850.

Genes: TX85_RS15850, TX85_RS09605